Riboflavin biosynthesis in Octadecabacter arcticus 238

Class: Cofactor biosynthesis. Proteins placed by automatic annotation (unreviewed entries).

Sub-pathway: 2-hydroxy-3-oxobutyl phosphate from D-ribulose 5-phosphate
Step 1 of 1: 3,4-dihydroxy-2-butanone-4-phosphate synthase (EC 4.1.99.12). Genes: ribB (OA238_c27580, M9RKR6)
  D-ribulose 5-phosphate = (2S)-2-hydroxy-3-oxobutyl phosphate + formate + H(+) [RHEA:18457]

Sub-pathway: 5-amino-6-(D-ribitylamino)uracil from GTP
Step 1 of 4: GTP cyclohydrolase II (EC 3.5.4.25). Genes: ribA (OA238_c41130, M9RW29)
  GTP + 4 H2O = 2,5-diamino-6-hydroxy-4-(5-phosphoribosylamino)-pyrimidine + formate + 2 phosphate + 3 H(+) [RHEA:23704]
Step 2 of 4: diaminohydroxyphosphoribosylaminopyrimidine deaminase (EC 3.5.4.26); 5-amino-6-(5-phosphoribosylamino)uracil reductase (EC 1.1.1.193). Genes: ribD (OA238_c27640, M9RKS4)
  2,5-diamino-6-hydroxy-4-(5-phosphoribosylamino)-pyrimidine + H2O + H(+) = 5-amino-6-(5-phospho-D-ribosylamino)uracil + NH4(+) [RHEA:21868]
  5-amino-6-(5-phospho-D-ribitylamino)uracil + NADP(+) = 5-amino-6-(5-phospho-D-ribosylamino)uracil + NADPH + H(+) [RHEA:17845]

Sub-pathway: riboflavin from 2-hydroxy-3-oxobutyl phosphate and 5-amino-6-(D-ribitylamino)uracil
Step 1 of 2: 6,7-dimethyl-8-ribityllumazine synthase (EC 2.5.1.78). Genes: ribH3 (OA238_c42290, M9RPL9), ribH2 (OA238_c39970, M9RQD9), ribH1 (OA238_c27570, M9RQR8)
  (2S)-2-hydroxy-3-oxobutyl phosphate + 5-amino-6-(D-ribitylamino)uracil = 6,7-dimethyl-8-(1-D-ribityl)lumazine + phosphate + 2 H2O + H(+) [RHEA:26152]
